Organism: Gemmobacter caeni. Proteins placed by automatic annotation (unreviewed entries).

Sub-pathway: XMP from xanthine
Step 1 of 1: xanthine phosphoribosyltransferase (EC 2.4.2.22); hypoxanthine phosphoribosyltransferase (EC 2.4.2.8). Genes: gpt (C8N34_11621, A0A2T6ARU4)
  XMP + diphosphate = xanthine + 5-phospho-alpha-D-ribose 1-diphosphate [RHEA:10800]
  IMP + diphosphate = hypoxanthine + 5-phospho-alpha-D-ribose 1-diphosphate [RHEA:17973]
  GMP + diphosphate = guanine + 5-phospho-alpha-D-ribose 1-diphosphate [RHEA:25424]

Pathway: XMP biosynthesis via salvage pathway (purine metabolism) in Gemmobacter caeni.
